# RNA processing > pre-mRNA splicing > U2-type-intron-specific major spliceosome > U4/U6 small nuclear ribonucleoprotein particle (snRNP) > protein factor (PRPF4)

Organism: Chenopodium quinoa
Source: MapMan bin assignment (PLAZA 5.0)

Genes assigned to this bin (2):
- AUR62024528
- LOC110707361 (U4/U6 small nuclear ribonucleoprotein PRP4-like protein)

Identifier: 16.2.1.3.2
Parent bin: RNA processing > pre-mRNA splicing > U2-type-intron-specific major spliceosome > U4/U6 small nuclear ribonucleoprotein particle (snRNP)
